Organism: Capnocytophaga canis. Proteins placed by automatic annotation (unreviewed entries).

Member: dTDP-4-dehydrorhamnose 3,5-epimerase (EC 5.1.3.13). Genes: rmlC (CCAND38_180041, A0A0B7I0Y1)
  dTDP-4-dehydro-6-deoxy-alpha-D-glucose = dTDP-4-dehydro-beta-L-rhamnose [RHEA:16969]
Member: dTDP-4-dehydrorhamnose reductase (EC 1.1.1.133). Genes: CCAND38_180040 (A0A0B7HXN2)
  dTDP-beta-L-rhamnose + NADP(+) = dTDP-4-dehydro-beta-L-rhamnose + NADPH + H(+) [RHEA:21796]

Pathway: dTDP-L-rhamnose biosynthesis (carbohydrate biosynthesis) in Capnocytophaga canis.
